Reactions with no subsystem in Desulfotomaculum hydrothermale Lam5 DSM 18033
Subsystem of EMBL GEMs Desulfotomaculum hydrothermale Lam5 DSM 18033, a genome-scale metabolic model of Desulfotomaculum hydrothermale Lam5 DSM 18033. It holds 15 reactions and 13 genes.

1. Alcohol dehydrogenase (propanol), EC 1.1.1.202
   Nicotinamide adenine dinucleotide + 1-Propanol ⇌ H+ + Nicotinamide adenine dinucleotide - reduced + Propanal  (cytosol)
   Genes: WP_008413256.1 or WP_008413258.1

2. Arsenate reductase (thioredoxin), EC 1.20.4.4
   Arsenate + Reduced thioredoxin → Arsenite + H2O + Oxidized thioredoxin  (cytosol)

3. Cysteine transaminase irreversible, EC 2.6.1.3
   L-Glutamate + Mercaptopyruvate → 2-Oxoglutarate + L-Cysteine  (cytosol)

4. Cysteine lyase (nadph)
   L-Cysteine + H+ + Nicotinamide adenine dinucleotide phosphate - reduced → L-Alanine + Hydrogen sulfide + Nicotinamide adenine dinucleotide phosphate  (cytosol)
   Genes: WP_008410908.1

5. Biomass reaction
   0.000215957 10-Formyltetrahydrofolate + 0.497466 L-Alanine + 0.000215957 S-Adenosyl-L-methionine + 0.286451 L-Arginine + 0.233442 L-Asparagine + 0.233442 L-Aspartate + 52.4155 ATP + 0.00504062 Calcium + 0.00504062 Chloride + 0.000557809 Coenzyme A + 9.68419e-05 Co2+ + 0.129292 CTP + 0.000686609 Cu2+ + 0.0886878 L-Cysteine + 0.0253397 DATP + 0.0261638 DCTP + 0.0261638 DGTP + 0.0253397 DTTP + 0.000215957 Flavin adenine dinucleotide oxidized + 0.00650293 Fe2+ + 0.00756142 Fe3+ + 0.254849 L-Glutamine + 0.254849 L-Glutamate + 0.59329 Glycine + 0.208303 GTP + 47.0666 H2O + 0.0917461 L-Histidine + 0.281354 L-Isoleucine + 0.189029 Potassium + 0.436303 L-Leucine + 0.332324 L-Lysine + 0.148832 L-Methionine + 0.00840103 Magnesium + 0.000215957 5,10-Methylenetetrahydrofolate + 0.000669178 Mn2+ + 9.68419e-05 Menaquinol 8 + 0.00177318 Nicotinamide adenine dinucleotide + 0.000432883 Nicotinamide adenine dinucleotide phosphate + 0.179414 L-Phenylalanine + 0.214074 L-Proline + 0.000215957 Pyridoxal 5'-phosphate + 0.000215957 Riboflavin + 0.208977 L-Serine + 0.004201 Sulfate + 0.000215957 5,6,7,8-Tetrahydrofolate + 0.000215957 Thiamine diphosphate + 0.245675 L-Threonine + 0.0550478 L-Tryptophan + 0.133541 L-Tyrosine + 0.0968419 Undecaprenyl-diphospho-N-acetylmuramoyl-(N-acetylglucosamine)-L-ala-D-glu-meso-2,6-diaminopimeloyl-D-ala-D-ala + 0.139553 UTP + 0.409798 L-Valine + 0.000330231 Zinc → 52.2462 ADP + 52.2462 H+ + 52.242 Phosphate + 0.749462 Diphosphate  (cytosol)

6. SCYSSL
   2 Reduced glutathione + S-Sulfo-L-cysteine ⇌ L-Cysteine + Oxidized glutathione + H+ + Sulfite  (cytosol)

7. IMP cyclohydrolase, EC 3.5.4.10
   5-Formamido-1-(5-phospho-D-ribosyl)imidazole-4-carboxamide → H2O + IMP  (cytosol)
   Genes: WP_072866182.1

8. Acetohydroxy acid isomeroreductase, EC 1.1.1.86
   (S)-2-Acetolactate + H+ + Nicotinamide adenine dinucleotide phosphate - reduced → (R)-2,3-Dihydroxy-3-methylbutanoate + Nicotinamide adenine dinucleotide phosphate  (cytosol)
   Genes: WP_008410934.1

9. NADH peroxidase, EC 1.11.1.1
   H+ + Hydrogen peroxide + Nicotinamide adenine dinucleotide - reduced → 2 H2O + Nicotinamide adenine dinucleotide  (cytosol)

10. Phosphoglycerate kinase
   3-Phospho-D-glyceroyl phosphate + ADP ⇌ 3-Phospho-D-glycerate + ATP  (cytosol)
   Genes: WP_008412180.1

11. Phosphoglycerate mutase, EC 5.4.2.12
   3-Phospho-D-glycerate ⇌ D-Glycerate 2-phosphate  (cytosol)
   Genes: WP_008412183.1

12. Acetaldehyde:ferredoxin oxidoreductase
   Acetaldehyde + H2O + Ferredoxin (oxidized form 4:2) → Acetate + 3 H+ + Ferredoxin (reduced form 4:2)  (cytosol)
   Genes: WP_008410264.1

13. Ferredoxin : nadp reductase
   H+ + Nicotinamide adenine dinucleotide - reduced + 2 Nicotinamide adenine dinucleotide phosphate + Ferredoxin (reduced form 4:2) → Nicotinamide adenine dinucleotide + 2 Nicotinamide adenine dinucleotide phosphate - reduced + Ferredoxin (oxidized form 4:2)  (cytosol)
   Genes: WP_048818076.1

14. Oxygen Independent coproporphyrinogen-III oxidase
   2 S-Adenosyl-L-methionine + Coproporphyrinogen III + 2 Nicotinamide adenine dinucleotide phosphate - reduced + 2 Ferredoxin (oxidized form 4:2) → 2 CO2 + 2 5'-Deoxyadenosine + 2 H+ + 2 L-Methionine + 2 Nicotinamide adenine dinucleotide phosphate + Protoporphyrinogen IX + 2 Ferredoxin (reduced form 4:2)  (cytosol)
   Genes: WP_048817912.1

15. Nitrogenase
   16 ATP + 16 H2O + 4 Ferredoxin (reduced form 4:2) + Nitrogen → 16 ADP + 6 H+ + H2 + 2 Ammonium + 16 Phosphate + 4 Ferredoxin (oxidized form 4:2)  (cytosol)
   Genes: WP_008410399.1 and WP_008410403.1 and WP_048817827.1

Genes: WP_008413256.1, WP_008413258.1, WP_008410264.1, WP_048817912.1, WP_008410908.1, WP_048818076.1, WP_072866182.1, WP_008410934.1, WP_008410399.1, WP_008410403.1, WP_048817827.1, WP_008412180.1, WP_008412183.1